MapMan bin: External stimuli response > toxic compounds > arsenic > vacuolar sequestration > glutathione S-conjugate transporter
Species: Brachypodium distachyon
Database: MapMan bin assignment (PLAZA 5.0)
Identifier: 26.7.2.4.1
Parent bin: External stimuli response > toxic compounds > arsenic > vacuolar sequestration

Genes assigned to this bin (1):
- LOC100822186 (ABC transporter C family member 2)
